L-homocysteine biosynthesis in Chondromyces apiculatus DSM 436

Class: Amino-acid biosynthesis. Proteins placed by automatic annotation (unreviewed entries).

Sub-pathway: L-homocysteine from S-adenosyl-L-homocysteine
Step 1 of 1: adenosylhomocysteinase (EC 3.13.2.1). Genes: ahcY (CAP_3363, A0A017T9Z6)
  S-adenosyl-L-homocysteine + H2O = L-homocysteine + adenosine [RHEA:21708]
